# Alanine, aspartate and glutamate metabolism - Clostridium cellulovorans
KEGG pathway ccb00250
Organism: Clostridium cellulovorans (Prokaryotes > Bacteria > Clostridia > Clostridium)
Projected from a reference pathway through KEGG orthologs, so not all of it need apply to this organism.
Class: Metabolism > Amino acid metabolism

## Reactions
  L-Glutamate <=> Ammonia + 2-Oxoglutarate. L-Glutamate + NADP+ + H2O <=> 2-Oxoglutarate + Ammonia + NADPH + H+ (R00248, EC 1.4.1.13, 1.4.1.4). Catalysed by glutamate dehydrogenase (NADP+): Clocel_1284; glutamate synthase (NADPH) large chain: Clocel_2665; glutamate synthase (NADPH) small chain: Clocel_2664, Clocel_2971.
  L-Glutamine + 2-Oxoglutarate => L-Glutamate. 2 L-Glutamate + NADP+ <=> L-Glutamine + 2-Oxoglutarate + NADPH + H+ (R00114, EC 1.4.1.13). Catalysed by glutamate synthase (NADPH) large chain: Clocel_2665; glutamate synthase (NADPH) small chain: Clocel_2664, Clocel_2971.
  L-Glutamate => L-Glutamine. ATP + L-Glutamate + Ammonia <=> ADP + Orthophosphate + L-Glutamine (R00253, EC 6.3.1.2). Catalysed by glutamine synthetase: Clocel_3873.
  L-Glutamine => Ammonia + L-Glutamate. L-Glutamine + H2O <=> L-Glutamate + Ammonia (R00256, EC 6.3.5.5). Catalysed by carbamoyl-phosphate synthase large subunit: Clocel_1964, Clocel_1563, Clocel_4043; carbamoyl-phosphate synthase small subunit: Clocel_1562, Clocel_4044.
  L-Glutamine => Carbamoyl phosphate. 2 ATP + L-Glutamine + HCO3- + H2O <=> 2 ADP + Orthophosphate + L-Glutamate + Carbamoyl phosphate (R00575, EC 6.3.5.5). Catalysed by carbamoyl-phosphate synthase large subunit: Clocel_1964, Clocel_1563, Clocel_4043; carbamoyl-phosphate synthase small subunit: Clocel_1562, Clocel_4044.
  L-Glutamine => D-Glucosamine 6-phosphate. L-Glutamine + D-Fructose 6-phosphate <=> L-Glutamate + D-Glucosamine 6-phosphate (R00768, EC 2.6.1.16). Catalysed by glutamine---fructose-6-phosphate transaminase (isomerizing): Clocel_3669, Clocel_2403.
  L-Glutamine => 5-Phosphoribosylamine. 5-Phosphoribosylamine + Diphosphate + L-Glutamate <=> L-Glutamine + 5-Phospho-alpha-D-ribose 1-diphosphate + H2O (R01072, EC 2.4.2.14). Catalysed by amidophosphoribosyltransferase: Clocel_1613.
  L-Aspartate <=> Oxaloacetate. L-Aspartate + 2-Oxoglutarate <=> Oxaloacetate + L-Glutamate (R00355, EC 2.6.1.1). Catalysed by aspartate aminotransferase: Clocel_3812, Clocel_2059; aspartate aminotransferase: Clocel_1948.
  L-Aspartate => Oxaloacetate. L-Aspartate + H2O + Oxygen <=> Oxaloacetate + Ammonia + Hydrogen peroxide (R00357, EC 1.4.3.16). Catalysed by L-aspartate oxidase: Clocel_2165.
  L-Asparagine => L-Aspartate. L-Asparagine + H2O <=> L-Aspartate + Ammonia (R00485, EC 3.5.1.1). Catalysed by L-asparaginase: Clocel_1865.
  L-Aspartate <=> L-Asparagine. ATP + L-Aspartate + L-Glutamine + H2O <=> AMP + Diphosphate + L-Asparagine + L-Glutamate (R00578, EC 6.3.5.4). Catalysed by asparagine synthase (glutamine-hydrolysing): Clocel_0086, Clocel_3893.
  L-Aspartate => N6-(1,2-Dicarboxyethyl)-AMP. GTP + IMP + L-Aspartate <=> GDP + Orthophosphate + N6-(1,2-Dicarboxyethyl)-AMP (R01135, EC 6.3.4.4). Catalysed by adenylosuccinate synthase: Clocel_4354.
  N6-(1,2-Dicarboxyethyl)-AMP => Fumarate. N6-(1,2-Dicarboxyethyl)-AMP <=> Fumarate + AMP (R01083, EC 4.3.2.2). Catalysed by adenylosuccinate lyase: Clocel_2056.
  L-Aspartate => N-Carbamoyl-L-aspartate. Carbamoyl phosphate + L-Aspartate <=> Orthophosphate + N-Carbamoyl-L-aspartate (R01397, EC 2.1.3.2). Catalysed by aspartate carbamoyltransferase catalytic subunit: Clocel_1553.
  L-Aspartate => N-(L-Arginino)succinate. ATP + L-Citrulline + L-Aspartate <=> AMP + Diphosphate + N-(L-Arginino)succinate (R01954, EC 6.3.4.5). Catalysed by argininosuccinate synthase: Clocel_1311.
  N-(L-Arginino)succinate => Fumarate. N-(L-Arginino)succinate <=> Fumarate + L-Arginine (R01086, EC 4.3.2.1). Catalysed by argininosuccinate lyase: Clocel_1312.
